A KEGG organism pathway
Organism: Streptomyces bingchenggensis (Prokaryotes > Bacteria > Actinomycetota > Streptomyces)
Projected from a reference pathway through KEGG orthologs, so not all of it need apply to this organism.

Interactions and regulation (reference wiring, genes placed by orthology)
- Key: -> activation, -| inhibition, => induced expression, =| repressed expression, --- binding, -+- dissociation, ..> indirect effect, -/- lost interaction, ... state change.
- SBI_03600 [iscS]/SBI_07809 [iscS] -> sseB/cysA
- SBI_07193 [moaD] group (SBI_07193 [moaD], SBI_04948 [moaD], SBI_06683 [moaD], SBI_05055 [moaD]) --- SBI_04052 [moeZR]
- SBI_07193 [moaD] group -> SBI_04026 [MOCS2B]
- SBI_03600 [iscS]/SBI_07809 [iscS] -> SBI_04052 [moeZR]

Genes
- SBI_03600: putative aminotransferase [K04487; EC 2.8.1.7]
- SBI_07809: aminotransferase [K04487; EC 2.8.1.7]
- sseB (SBI_03275): thiosulfate sulfurtransferase [K01011; EC 2.8.1.1, 2.8.1.2]
- cysA (SBI_05058): thiosulfate sulfurtransferase [K01011; EC 2.8.1.1, 2.8.1.2]
- mnmA (SBI_03597): tRNA-specific 2-thiouridylase MnmA [K00566; EC 2.8.1.13]
- SBI_04026: putative molybdopterin biosynthesis protein E [K03635; EC 2.8.1.12]
- moaA (SBI_08167): molybdenum cofactor biosynthesis protein A [K03639; EC 4.1.99.22]
- SBI_07193: thiamineS protein [K03636]
- SBI_04948: putative sulfur metabolism protein [K03636]
- SBI_06683: hypothetical protein [K03636]
- SBI_05055: molybdopterin converting factor [K03636]
- SBI_04052: molybdopterin biosynthesis-like protein MoeZ [K21147; EC 2.7.7.80, 2.7.7.-, 2.8.1.11, 2.8.1.-]
- moaC (SBI_06488): molybdenum cofactor biosynthesis protein MoaC [K03637; EC 4.6.1.17]
- thiS (SBI_07854): hypothetical protein [K03154]
- cysM3 (SBI_06684): cysteine synthase [K21148; EC 2.5.1.113]
- cysM2 (SBI_02244): putative cysteine synthase [K21148; EC 2.5.1.113]
- SBI_06681: hypothetical protein [K21140; EC 3.13.1.6]

This pathway is Sulfur relay system - Streptomyces bingchenggensis.
KEGG pathway sbh04122
Class: Genetic Information Processing > Folding, sorting and degradation
